A KEGG organism pathway
Organism: Mesorhizobium ciceri biovar biserrulae (Prokaryotes > Bacteria > Alphaproteobacteria > Mesorhizobium)
The steps and any description are KEGG's general ones. This genome's genes are matched to them by orthology.

## Interactions and regulation (reference wiring, genes placed by orthology)
* Mesci_0215 [ptsI]/Mesci_1480 [ptsI] activates Mesci_0214 [ptsH]/Mesci_0464 [ptsH] by phosphorylation.
* Mesci_0214 [ptsH]/Mesci_0464 [ptsH] activates Mesci_0465 [manXa], the complex of Mesci_1478 [srlE] + Mesci_1479 [srlB] + Mesci_1477 [srlA] and the complex of Mesci_2388 [gatB] + Mesci_2390 [gatC] + Mesci_2389 [gatA] by phosphorylation.
* Mesci_0465 [manXa] is linked to D-Mannose 6-phosphate (relation type not given).
* The complex of Mesci_2388 [gatB] + Mesci_2390 [gatC] + Mesci_2389 [gatA] is linked to Galactitol 1-phosphate (relation type not given).
* The complex of Mesci_1478 [srlE] + Mesci_1479 [srlB] + Mesci_1477 [srlA] is linked to Sorbitol 6-phosphate (relation type not given).
* D-Mannose is linked to Mesci_0465 [manXa] (relation type not given).
* Nitrogen is linked to Mesci_1745 [ptsN] (relation type not given).
* D-Sorbitol is linked to the complex of Mesci_1478 [srlE] + Mesci_1479 [srlB] + Mesci_1477 [srlA] (relation type not given).
* Galactitol is linked to the complex of Mesci_2388 [gatB] + Mesci_2390 [gatC] + Mesci_2389 [gatA] (relation type not given).

## Genes
* Mesci_0215: phosphoenolpyruvate-protein phosphotransferase [K08483; EC 2.7.3.9]
* Mesci_1480: phosphoenolpyruvate-protein phosphotransferase [K08483; EC 2.7.3.9]
* Mesci_0214: phosphocarrier, HPr family [K02784]
* Mesci_0464: phosphocarrier, HPr family [K02784]
* Mesci_0465: PTS system fructose subfamily IIA component [K02793; EC 2.7.1.191]
* Mesci_1479: PTS system glucitol/sorbitol-specific IIA component [K02781; EC 2.7.1.198]
* Mesci_1478: Protein-N(pi)-phosphohistidine--sugar phosphotransferase [K02782; EC 2.7.1.198]
* Mesci_1477: PTS system protein II sorbitol-specific factor [K02783]
* Mesci_2389: phosphoenolpyruvate-dependent sugar phosphotransferase system EIIA 2 [K02773; EC 2.7.1.200]
* Mesci_2388: phosphotransferase system lactose/cellobiose-specific IIB subunit [K02774; EC 2.7.1.200]
* Mesci_2390: PTS system Galactitol-specific IIC component [K02775]
* Mesci_1613: phosphoenolpyruvate-protein phosphotransferase [K08484; EC 2.7.3.9]
* Mesci_1745: PTS IIA-like nitrogen-regulatory protein PtsN [K02806; EC 2.7.1.-]

This pathway is Phosphotransferase system (PTS) - Mesorhizobium ciceri biovar biserrulae.
KEGG pathway mci02060
Class: Environmental Information Processing > Membrane transport
